Phenylalanine metabolism - Acetoanaerobium sticklandii
KEGG pathway cst00360
Organism: Acetoanaerobium sticklandii (Prokaryotes > Bacteria > Clostridia > Acetoanaerobium)
Projected from a reference pathway through KEGG orthologs, so not all of it need apply to this organism.
Class: Metabolism > Amino acid metabolism

Reactions
* (3S)-3-Hydroxyadipyl-CoA => 3-Oxoadipyl-CoA. (3S)-3-Hydroxyadipyl-CoA + NAD+ <=> 3-Oxoadipyl-CoA + NADH + H+ (R06941, EC 1.1.1.157). Catalysed by 3-hydroxybutyryl-CoA dehydrogenase: CLOST_0196, CLOST_1133.
* Phenylpyruvate <=> L-Phenylalanine. L-Phenylalanine + 2-Oxoglutarate <=> Phenylpyruvate + L-Glutamate (R00694, EC 2.6.1.1, 2.6.1.9). Catalysed by aspartate aminotransferase: CLOST_0954, CLOST_1222, CLOST_1239; histidinol-phosphate aminotransferase: CLOST_0522; aspartate aminotransferase: yhdR (CLOST_0430).

Compounds on the reference map, across all species
Pyruvate; Acetyl-CoA; Succinate; L-Phenylalanine; L-Tyrosine; Acetaldehyde; Succinyl-CoA; Fumarate; Phenylpyruvate; trans-Cinnamate; Benzoyl-CoA; Phenylacetyl-CoA; 2-Hydroxy-2,4-pentadienoate; Phenylacetaldehyde; 4-Hydroxyphenylacetate; 3-(2-Hydroxyphenyl)propanoate; trans-2-Hydroxycinnamate; alpha-Oxo-benzeneacetic acid; 3-Oxoadipyl-CoA; D-Phenylalanine; 2-Phenylacetamide; 2-Hydroxy-3-phenylpropenoate; N-Acetyl-L-phenylalanine; 4-Hydroxy-2-oxopentanoate; 3-(2,3-Dihydroxyphenyl)propanoate; Phenylacetylglutamine; 2-Hydroxy-6-oxonona-2,4-diene-1,9-dioate; Phenethylamine; 3-Hydroxyphenylacetate; Phenylacetylglycine; Phenyllactate; Phenylpropanoate; 2-Hydroxyphenylacetate; Phenylethyl alcohol; 2,6-Dihydroxyphenylacetate; Phenylacetic acid; 3-(3-Hydroxyphenyl)propanoic acid; cis-3-(Carboxy-ethyl)-3,5-cyclo-hexadiene-1,2-diol; trans-3-Hydroxycinnamate; cis-3-(3-Carboxyethenyl)-3,5-cyclohexadiene-1,2-diol; trans-2,3-Dihydroxycinnamate; 2-Hydroxy-6-ketononatrienedioate; 5-Carboxy-2-pentenoyl-CoA; (3S)-3-Hydroxyadipyl-CoA; Phenylglyoxylyl-CoA; 3-Oxo-5,6-dehydrosuberyl-CoA; 3-Oxo-5,6-dehydrosuberyl-CoA semialdehyde; 2-Oxepin-2(3H)-ylideneacetyl-CoA; 2-(1,2-Epoxy-1,2-dihydrophenyl)acetyl-CoA

Related pathways
* Glycolysis / Gluconeogenesis; Citrate cycle (TCA cycle); Tyrosine metabolism; Benzoate degradation; Phenylalanine, tyrosine and tryptophan biosynthesis
